One subsystem of ecModel_batch_improved (Yeast-Species-GEMs, ec_Saccharomyces_eubayanus_GEM), a genome-scale metabolic model of Saccharomyces eubayanus: 97 reactions and 37 genes.

- hydrogen sulfide + O-acetyl-L-serine → acetate + H+ + L-cysteine in the cytoplasm. cysteine synthase (EC 2.5.1.47, 2.5.1.49), encoded by A0A0L8REW1_SACEU.
- L-cysteine + O-acetyl-L-homoserine → acetate + H+ + L-cystathionine in the cytoplasm. cystathionine gamma-synthase (EC 2.5.1.48), encoded by A0A0L8RGX3_SACEU or A0A0L8RE04_SACEU or A0A0L8RCV7_SACEU.
- H2O + L-cystathionine → ammonium + L-homocysteine + pyruvate in the cytoplasm. cystathionine b-lyase (EC 4.4.1.8), encoded by A0A0L8RL38_SACEU or A0A0L8RIL7_SACEU.
- 5-methyltetrahydropteroyltri-L-glutamic acid + L-homocysteine → L-methionine + tetrahydropteroyltri-L-glutamic acid in the cytoplasm. 5-methyltetrahydropteroyltriglutamate-homocysteine S-methyltransferase (EC 2.1.1.14), encoded by A0A0L8RL15_SACEU.
- ATP + H2O + L-methionine + 7.21501e-10 prot_A0A0L8RPE2 → diphosphate + phosphate + S-adenosyl-L-methionine in the cytoplasm. methionine adenosyltransferase (No1), encoded by A0A0L8RPE2_SACEU.
- L-homocysteine + S-adenosyl-L-methionine → H+ + L-methionine + S-adenosyl-L-homocysteine in the cytoplasm. homocysteine S-methyltransferase (EC 2.1.1.10), encoded by A0A0L8RKB0_SACEU.
- H2O + S-adenosyl-L-homocysteine + 0.00035162 prot_A0A0L8RKL0 → adenosine + L-homocysteine in the cytoplasm. adenosylhomocysteinase (No1), encoded by A0A0L8RKL0_SACEU.
- 5-methyltetrahydrofolate + L-homocysteine → H+ + L-methionine + THF in the cytoplasm. methionine synthase (EC 2.1.1.14), encoded by A0A0L8RL15_SACEU.
- L-homocysteine + L-serine + 1.292e-05 prot_A0A0L8RJL9 → H2O + L-cystathionine in the cytoplasm. cystathionine beta-synthase (No1), encoded by A0A0L8RJL9_SACEU.
- H2O + L-cystathionine → 2-oxobutanoate + ammonium + L-cysteine in the cytoplasm. cystathionine g-lyase (EC 4.4.1.1), encoded by A0A0L8RPK9_SACEU.
- ATP + L-cysteine + L-glutamate → ADP + H+ + L-gamma-glutamyl-L-cysteine + phosphate in the cytoplasm. gamma-glutamylcysteine synthetase (EC 6.3.2.2), encoded by A0A0L8RGD6_SACEU.
- ATP + L-gamma-glutamyl-L-cysteine + L-glycine + 2.1368e-05 prot_A0A0L8RHP0 → ADP + glutathione + H+ + phosphate in the cytoplasm. glutathione synthetase (No1), encoded by A0A0L8RHP0_SACEU.
- L-cysteine + O-succinyl-L-homoserine → H+ + L-cystathionine + succinate in the cytoplasm. O-succinylhomoserine lyase (L-cysteine) (EC 4.4.1.1), encoded by A0A0L8RPK9_SACEU or A0A0L8RGX3_SACEU or A0A0L8RE04_SACEU or A0A0L8RCV7_SACEU.
- H+ + L-cystathionine + succinate → L-cysteine + O-succinyl-L-homoserine in the cytoplasm. O-succinylhomoserine lyase (L-cysteine) (reversible) (EC 4.4.1.1), encoded by A0A0L8RPK9_SACEU or A0A0L8RGX3_SACEU or A0A0L8RE04_SACEU or A0A0L8RCV7_SACEU.
- H+ + S-adenosyl-L-methionine + 0.0001634 prot_A0A0L8RI30 → CO2 + S-adenosylmethioninamine in the cytoplasm. adenosylmethionine decarboxylase (No1), encoded by A0A0L8RI30_SACEU.
- putrescine + S-adenosylmethioninamine → 5'-S-methyl-5'-thioadenosine + H+ + spermidine in the cytoplasm. spermidine synthase (EC 2.5.1.16), encoded by A0A0L8RAD0_SACEU.
- 5'-S-methyl-5'-thioadenosine + phosphate + 1.4854e-05 prot_A0A0L8REU9 → adenine + S-methyl-5-thio-alpha-D-ribose 1-phosphate in the cytoplasm. 5'-methylthioadenosine phosphorylase (No1), encoded by A0A0L8REU9_SACEU.
- S-adenosylmethioninamine + spermidine → 5'-S-methyl-5'-thioadenosine + H+ + spermine in the cytoplasm. spermine synthase (EC 2.5.1.22), encoded by A0A0L8REJ3_SACEU.
- L-serine → ammonium + pyruvate in the cytoplasm. L-serine deaminase (EC 4.3.1.17, 4.3.1.19), encoded by Saccharomyces_eubayanus@Seq_811.
- L-threonine → 2-oxobutanoate + ammonium in the cytoplasm. L-threonine deaminase (EC 4.3.1.17, 4.3.1.19), encoded by Saccharomyces_eubayanus@Seq_811.
- 5-(methylsulfanyl)-2,3-dioxopentyl phosphate + 3 H2O + 3.3347e-07 prot_A0A0L8RD24 + 3.3347e-07 prot_A0A0L8RKD9 → 4-methylthio-2-oxobutanoate + formate + 6 H+ + phosphate in the cytoplasm. 2,3-diketo-5-methylthio-1-phosphopentane degradation reaction (No1), encoded by A0A0L8RKD9_SACEU and A0A0L8RD24_SACEU.
- (2S)-2-isopropyl-3-oxosuccinate + H+ → pmet_r_0029 in the cytoplasm. 2-oxo-4-methyl-3-carboxypentanoate decarboxylation (arm), encoded by A0A0L8RIJ8_SACEU or A0A0L8RHA7_SACEU.
- 2.2474e-07 prot_A0A0L8RIJ8 + pmet_r_0029 → 4-methyl-2-oxopentanoate + CO2 in the cytoplasm. 2-oxo-4-methyl-3-carboxypentanoate decarboxylation (No1), encoded by A0A0L8RIJ8_SACEU.
- 4-methyl-2-oxopentanoate + L-glutamate → pmet_r_0699_REV in the cytoplasm. leucine transaminase (reversible) (arm), encoded by A0A0L8RIJ8_SACEU or A0A0L8RHA7_SACEU.
- 2.584e-07 prot_A0A0L8RIJ8 + pmet_r_0699_REV → 2-oxoglutarate + L-leucine in the cytoplasm. leucine transaminase (reversible) (No1), encoded by A0A0L8RIJ8_SACEU.
- 2-oxoglutarate + L-phenylalanine → keto-phenylpyruvate + L-glutamate in the cytoplasm. phenylalanine transaminase (EC 2.6.1.39, 2.6.1.57), encoded by A0A0L8RIQ0_SACEU.
- keto-phenylpyruvate + L-glutamate → 2-oxoglutarate + L-phenylalanine in the cytoplasm. phenylalanine transaminase (reversible) (EC 2.6.1.39, 2.6.1.57), encoded by A0A0L8RIQ0_SACEU.
- 2-oxoglutarate + L-tryptophan → indole-3-pyruvate + L-glutamate in the cytoplasm. tryptophan transaminase (EC 2.6.1.39, 2.6.1.57), encoded by A0A0L8RIQ0_SACEU.
- 2-oxoadipic acid + L-glutamate → 2-oxoglutarate + L-2-aminoadipate in the cytoplasm. 2-aminoadipate transaminase (EC 2.6.1.39, 2.6.1.57, 2.6.1.7), encoded by A0A0L8RLT0_SACEU or A0A0L8RIQ0_SACEU or A0A0L8RGJ0_SACEU.
- 2-oxoglutarate + L-2-aminoadipate → 2-oxoadipic acid + L-glutamate in the cytoplasm. 2-aminoadipate transaminase (reversible) (EC 2.6.1.39, 2.6.1.57, 2.6.1.7), encoded by A0A0L8RLT0_SACEU or A0A0L8RIQ0_SACEU or A0A0L8RGJ0_SACEU.
- 3-(4-hydroxyphenyl)pyruvate + L-glutamate → 2-oxoglutarate + L-tyrosine in the cytoplasm. tyrosine transaminase (EC 2.6.1.39, 2.6.1.57), encoded by A0A0L8RIQ0_SACEU.
- 2-oxoglutarate + L-tyrosine → 3-(4-hydroxyphenyl)pyruvate + L-glutamate in the cytoplasm. tyrosine transaminase (reversible) (EC 2.6.1.39, 2.6.1.57), encoded by A0A0L8RIQ0_SACEU.
- L-glutamate + oxaloacetate → pmet_r_0216_REV in the cytoplasm. aspartate transaminase (reversible) (arm), encoded by A0A0L8REV9_SACEU or A0A0L8RFL6_SACEU.
- 4.8393e-07 prot_A0A0L8REV9 + pmet_r_0216_REV → 2-oxoglutarate + L-aspartate in the cytoplasm. aspartate transaminase (reversible) (No1), encoded by A0A0L8REV9_SACEU.
- 2-oxoglutarate + L-aspartate → pmet_r_0216 in the cytoplasm. aspartate transaminase (arm), encoded by A0A0L8REV9_SACEU or A0A0L8RFL6_SACEU.
- pmet_r_0216 + 8.6266e-07 prot_A0A0L8REV9 → L-glutamate + oxaloacetate in the cytoplasm. aspartate transaminase (No1), encoded by A0A0L8REV9_SACEU.
- (S)-3-methyl-2-oxopentanoate + L-glutamate → pmet_r_0663_REV in the cytoplasm. isoleucine transaminase (reversible) (arm), encoded by A0A0L8RIJ8_SACEU or A0A0L8RHA7_SACEU.
- 2.584e-07 prot_A0A0L8RIJ8 + pmet_r_0663_REV → 2-oxoglutarate + L-isoleucine in the cytoplasm. isoleucine transaminase (reversible) (No1), encoded by A0A0L8RIJ8_SACEU.
- 2-oxoglutarate + L-isoleucine → pmet_r_0663 in the cytoplasm. isoleucine transaminase (arm), encoded by A0A0L8RIJ8_SACEU or A0A0L8RHA7_SACEU.
- 2.584e-07 prot_A0A0L8RIJ8 + pmet_r_0663 → (S)-3-methyl-2-oxopentanoate + L-glutamate in the cytoplasm. isoleucine transaminase (No1), encoded by A0A0L8RIJ8_SACEU.
- 3-methyl-2-oxobutanoate + L-glutamate → pmet_r_1087_REV in the cytoplasm. valine transaminase (reversible) (arm), encoded by A0A0L8RIJ8_SACEU or A0A0L8RHA7_SACEU.
- 2.584e-07 prot_A0A0L8RIJ8 + pmet_r_1087_REV → 2-oxoglutarate + L-valine in the cytoplasm. valine transaminase (reversible) (No1), encoded by A0A0L8RIJ8_SACEU.
- 2-oxoglutarate + erythro-4-hydroxy-L-glutamic acid + 8.6266e-07 prot_A0A0L8REV9 → 4-hydroxy-2-oxoglutarate + L-glutamate in the cytoplasm. L-erythro-4-hydroxyglutamate:2-oxoglutarate aminotransferase (No1), encoded by A0A0L8REV9_SACEU.
- 2-oxoglutarate + L-leucine → pmet_r_0699 in the cytoplasm. leucine transaminase (arm), encoded by A0A0L8RIJ8_SACEU or A0A0L8RHA7_SACEU.
- 3.0933e-07 prot_A0A0L8RIJ8 + pmet_r_0699 → 4-methyl-2-oxopentanoate + L-glutamate in the cytoplasm. leucine transaminase (No1), encoded by A0A0L8RIJ8_SACEU.
- 3.0933e-07 prot_A0A0L8RHA7 + pmet_r_0699 → 4-methyl-2-oxopentanoate + L-glutamate in the cytoplasm. leucine transaminase (No2), encoded by A0A0L8RHA7_SACEU.
- 2-oxoglutarate + L-valine → pmet_r_1087 in the cytoplasm. valine transaminase (arm), encoded by A0A0L8RIJ8_SACEU or A0A0L8RHA7_SACEU.
- 2.2474e-07 prot_A0A0L8RIJ8 + pmet_r_1087 → 3-methyl-2-oxobutanoate + L-glutamate in the cytoplasm. valine transaminase (No1), encoded by A0A0L8RIJ8_SACEU.
- 2.2474e-07 prot_A0A0L8RHA7 + pmet_r_1087 → 3-methyl-2-oxobutanoate + L-glutamate in the cytoplasm. valine transaminase (No2), encoded by A0A0L8RHA7_SACEU.
- 2.584e-07 prot_A0A0L8RHA7 + pmet_r_1087_REV → 2-oxoglutarate + L-valine in the cytoplasm. valine transaminase (reversible) (No2), encoded by A0A0L8RHA7_SACEU.
- 2.584e-07 prot_A0A0L8RHA7 + pmet_r_0663 → (S)-3-methyl-2-oxopentanoate + L-glutamate in the cytoplasm. isoleucine transaminase (No2), encoded by A0A0L8RHA7_SACEU.
- 2.584e-07 prot_A0A0L8RHA7 + pmet_r_0663_REV → 2-oxoglutarate + L-isoleucine in the cytoplasm. isoleucine transaminase (reversible) (No2), encoded by A0A0L8RHA7_SACEU.
- H+ + NADH + oxaloacetate + 6.101e-08 prot_A0A0L8RHN1 → (S)-malate + NAD in the cytoplasm. malate dehydrogenase, cytoplasmic (reversible) (No1), encoded by A0A0L8RHN1_SACEU.
- (S)-malate + NAD + 1.5432e-05 prot_A0A0L8RHN1 → H+ + NADH + oxaloacetate in the cytoplasm. malate dehydrogenase, cytoplasmic (No1), encoded by A0A0L8RHN1_SACEU.
- pmet_r_0216 + 8.6266e-07 prot_A0A0L8RFL6 → L-glutamate + oxaloacetate in the cytoplasm. aspartate transaminase (No2), encoded by A0A0L8RFL6_SACEU.
- ATP + L-aspartate + 1.2237e-06 prot_A0A0L8RLG6 → 4-phospho-L-aspartate + ADP in the cytoplasm. aspartate kinase (No1), encoded by A0A0L8RLG6_SACEU.
- 4-phospho-L-aspartate + H+ + NADPH → L-aspartate 4-semialdehyde + NADP(+) + phosphate in the cytoplasm. aspartate-semialdehyde dehydrogenase (EC 1.2.1.11), encoded by A0A0L8RNF4_SACEU.
- H+ + L-aspartate 4-semialdehyde + NADH + 1.2302e-05 prot_A0A0L8RGY3 → L-homoserine + NAD in the cytoplasm. homoserine dehydrogenase (NADH) (No1), encoded by A0A0L8RGY3_SACEU.
- acetyl-CoA + L-homoserine → CoA + O-acetyl-L-homoserine in the cytoplasm. homoserine O-trans-acetylase (EC 2.3.1.31), encoded by I7JI35_SACEU.
- methanethiol + O-acetyl-L-homoserine → acetate + H+ + L-methionine in the cytoplasm. O-acetylhomoserine (thiol)-lyase (EC 2.5.1.47, 2.5.1.49), encoded by A0A0L8REW1_SACEU.
- hydrogen sulfide + O-acetyl-L-homoserine → acetate + H+ + L-homocysteine in the cytoplasm. O-acetylhomoserine (thiol)-lyase (EC 2.5.1.47, 2.5.1.49), encoded by A0A0L8REW1_SACEU.
- H+ + L-aspartate 4-semialdehyde + NADPH + 1.2302e-05 prot_A0A0L8RGY3 → L-homoserine + NADP(+) in the cytoplasm. homoserine dehydrogenase (NADP) (No1), encoded by A0A0L8RGY3_SACEU.
- 4.8393e-07 prot_A0A0L8RFL6 + pmet_r_0216_REV → 2-oxoglutarate + L-aspartate in the cytoplasm. aspartate transaminase (reversible) (No2), encoded by A0A0L8RFL6_SACEU.
- 2.584e-07 prot_A0A0L8RHA7 + pmet_r_0699_REV → 2-oxoglutarate + L-leucine in the cytoplasm. leucine transaminase (reversible) (No2), encoded by A0A0L8RHA7_SACEU.
- 2.2474e-07 prot_A0A0L8RHA7 + pmet_r_0029 → 4-methyl-2-oxopentanoate + CO2 in the cytoplasm. 2-oxo-4-methyl-3-carboxypentanoate decarboxylation (No2), encoded by A0A0L8RHA7_SACEU.
- (2S)-2-isopropyl-3-oxosuccinate + H+ → pmet_r_0030 in the mitochondrion. 2-oxo-4-methyl-3-carboxypentanoate decarboxylation (arm), encoded by A0A0L8RIJ8_SACEU or A0A0L8RHA7_SACEU.
- 2.2474e-07 prot_A0A0L8RIJ8 [cytoplasm] + pmet_r_0030 [mitochondrion] → 4-methyl-2-oxopentanoate [mitochondrion] + CO2 [mitochondrion]. 2-oxo-4-methyl-3-carboxypentanoate decarboxylation (No1), encoded by A0A0L8RIJ8_SACEU.
- 4-methyl-2-oxopentanoate + L-glutamate → pmet_r_0700_REV in the mitochondrion. leucine transaminase (reversible) (arm), encoded by A0A0L8RIJ8_SACEU or A0A0L8RHA7_SACEU.
- 2.584e-07 prot_A0A0L8RIJ8 [cytoplasm] + pmet_r_0700_REV [mitochondrion] → 2-oxoglutarate [mitochondrion] + L-leucine [mitochondrion]. leucine transaminase (reversible) (No1), encoded by A0A0L8RIJ8_SACEU.
- 2-oxoglutarate + L-isoleucine → pmet_r_0664 in the mitochondrion. isoleucine transaminase (arm), encoded by A0A0L8RIJ8_SACEU or A0A0L8RHA7_SACEU.
- 2.584e-07 prot_A0A0L8RIJ8 [cytoplasm] + pmet_r_0664 [mitochondrion] → (S)-3-methyl-2-oxopentanoate [mitochondrion] + L-glutamate [mitochondrion]. isoleucine transaminase (No1), encoded by A0A0L8RIJ8_SACEU.
- (S)-3-methyl-2-oxopentanoate + L-glutamate → pmet_r_0664_REV in the mitochondrion. isoleucine transaminase (reversible) (arm), encoded by A0A0L8RIJ8_SACEU or A0A0L8RHA7_SACEU.
- 2.584e-07 prot_A0A0L8RIJ8 [cytoplasm] + pmet_r_0664_REV [mitochondrion] → 2-oxoglutarate [mitochondrion] + L-isoleucine [mitochondrion]. isoleucine transaminase (reversible) (No1), encoded by A0A0L8RIJ8_SACEU.
- 2-oxoglutarate [mitochondrion] + erythro-4-hydroxy-L-glutamic acid [mitochondrion] + 8.6266e-07 prot_A0A0L8RFL6 [cytoplasm] → 4-hydroxy-2-oxoglutarate [mitochondrion] + L-glutamate [mitochondrion]. L-erythro-4-hydroxyglutamate:2-oxoglutarate aminotransferase (No1), encoded by A0A0L8RFL6_SACEU.
- L-glutamate [mitochondrion] + oxaloacetate [mitochondrion] + 4.8393e-07 prot_A0A0L8RFL6 [cytoplasm] → 2-oxoglutarate [mitochondrion] + L-aspartate [mitochondrion]. aspartate transaminase (No1), encoded by A0A0L8RFL6_SACEU.
- 2-oxoglutarate + L-leucine → pmet_r_0700 in the mitochondrion. leucine transaminase (arm), encoded by A0A0L8RIJ8_SACEU or A0A0L8RHA7_SACEU.
- 3.0933e-07 prot_A0A0L8RIJ8 [cytoplasm] + pmet_r_0700 [mitochondrion] → 4-methyl-2-oxopentanoate [mitochondrion] + L-glutamate [mitochondrion]. leucine transaminase (No1), encoded by A0A0L8RIJ8_SACEU.
- 3-methyl-2-oxobutanoate + L-glutamate → pmet_r_1088_REV in the mitochondrion. valine transaminase, mitochondiral (reversible) (arm), encoded by A0A0L8RIJ8_SACEU or A0A0L8RHA7_SACEU.
- 2.584e-07 prot_A0A0L8RIJ8 [cytoplasm] + pmet_r_1088_REV [mitochondrion] → 2-oxoglutarate [mitochondrion] + L-valine [mitochondrion]. valine transaminase, mitochondiral (reversible) (No1), encoded by A0A0L8RIJ8_SACEU.
- 2-oxoglutarate + L-valine → pmet_r_1088 in the mitochondrion. valine transaminase, mitochondiral (arm), encoded by A0A0L8RIJ8_SACEU or A0A0L8RHA7_SACEU.
- 2.2474e-07 prot_A0A0L8RIJ8 [cytoplasm] + pmet_r_1088 [mitochondrion] → 3-methyl-2-oxobutanoate [mitochondrion] + L-glutamate [mitochondrion]. valine transaminase, mitochondiral (No1), encoded by A0A0L8RIJ8_SACEU.
- 2.2474e-07 prot_A0A0L8RHA7 [cytoplasm] + pmet_r_1088 [mitochondrion] → 3-methyl-2-oxobutanoate [mitochondrion] + L-glutamate [mitochondrion]. valine transaminase, mitochondiral (No2), encoded by A0A0L8RHA7_SACEU.
- 2.584e-07 prot_A0A0L8RHA7 [cytoplasm] + pmet_r_1088_REV [mitochondrion] → 2-oxoglutarate [mitochondrion] + L-valine [mitochondrion]. valine transaminase, mitochondiral (reversible) (No2), encoded by A0A0L8RHA7_SACEU.
- 3.0933e-07 prot_A0A0L8RHA7 [cytoplasm] + pmet_r_0700 [mitochondrion] → 4-methyl-2-oxopentanoate [mitochondrion] + L-glutamate [mitochondrion]. leucine transaminase (No2), encoded by A0A0L8RHA7_SACEU.
- 2.584e-07 prot_A0A0L8RHA7 [cytoplasm] + pmet_r_0664_REV [mitochondrion] → 2-oxoglutarate [mitochondrion] + L-isoleucine [mitochondrion]. isoleucine transaminase (reversible) (No2), encoded by A0A0L8RHA7_SACEU.
- 2.584e-07 prot_A0A0L8RHA7 [cytoplasm] + pmet_r_0664 [mitochondrion] → (S)-3-methyl-2-oxopentanoate [mitochondrion] + L-glutamate [mitochondrion]. isoleucine transaminase (No2), encoded by A0A0L8RHA7_SACEU.
- 2.584e-07 prot_A0A0L8RHA7 [cytoplasm] + pmet_r_0700_REV [mitochondrion] → 2-oxoglutarate [mitochondrion] + L-leucine [mitochondrion]. leucine transaminase (reversible) (No2), encoded by A0A0L8RHA7_SACEU.
- 2.2474e-07 prot_A0A0L8RHA7 [cytoplasm] + pmet_r_0030 [mitochondrion] → 4-methyl-2-oxopentanoate [mitochondrion] + CO2 [mitochondrion]. 2-oxo-4-methyl-3-carboxypentanoate decarboxylation (No2), encoded by A0A0L8RHA7_SACEU.
- nicotinamide ribose + phosphate + 4.9603e-06 prot_A0A0L8REU9 + 4.9603e-06 prot_A0A0L8REN9 + 4.9603e-06 prot_A0A0L8RPK1 → alpha-D-ribose 1-phosphate(2-) + H+ + nicotinamide in the cytoplasm. purine-nucleoside phosphorylase (No1), encoded by A0A0L8RPK1_SACEU and A0A0L8REU9_SACEU and A0A0L8REN9_SACEU.
- 2-oxoglutarate [peroxisome] + L-aspartate [peroxisome] + 8.6266e-07 prot_A0A0L8REV9 [cytoplasm] → L-glutamate [peroxisome] + oxaloacetate [peroxisome]. aspartate transaminase (No1), encoded by A0A0L8REV9_SACEU.
- 3-(4-hydroxyphenyl)pyruvate [peroxisome] + L-glutamate [peroxisome] + 1.9841e-05 prot_A0A0L8REV9 [cytoplasm] → 2-oxoglutarate [peroxisome] + L-tyrosine [peroxisome]. tyrosine transaminase (No1), encoded by A0A0L8REV9_SACEU.
- 2-oxoglutarate [peroxisome] + erythro-4-hydroxy-L-glutamic acid [peroxisome] + 8.6266e-07 prot_A0A0L8REV9 [cytoplasm] → 4-hydroxy-2-oxoglutarate [peroxisome] + L-glutamate [peroxisome]. L-erythro-4-hydroxyglutamate:2-oxoglutarate aminotransferase (No1), encoded by A0A0L8REV9_SACEU.
- L-glutamate [peroxisome] + oxaloacetate [peroxisome] + 4.8393e-07 prot_A0A0L8REV9 [cytoplasm] → 2-oxoglutarate [peroxisome] + L-aspartate [peroxisome]. aspartate transaminase (reversible) (No1), encoded by A0A0L8REV9_SACEU.
- H+ [peroxisome] + NADH [peroxisome] + oxaloacetate [peroxisome] + 6.101e-08 prot_A0A0L8RMA9 [cytoplasm] → (S)-malate [peroxisome] + NAD [peroxisome]. malate dehydrogenase, peroxisomal (reversible) (No1), encoded by A0A0L8RMA9_SACEU.
- (S)-malate [peroxisome] + NAD [peroxisome] + 1.5432e-05 prot_A0A0L8RMA9 [cytoplasm] → H+ [peroxisome] + NADH [peroxisome] + oxaloacetate [peroxisome]. malate dehydrogenase, peroxisomal (No1), encoded by A0A0L8RMA9_SACEU.
- (S)-malate [mitochondrion] + NAD [mitochondrion] + 1.5432e-05 prot_A0A0L8RFN6 [cytoplasm] → H+ [mitochondrion] + NADH [mitochondrion] + oxaloacetate [mitochondrion]. malate dehydrogenase (No1), encoded by A0A0L8RFN6_SACEU.
- H+ [mitochondrion] + NADH [mitochondrion] + oxaloacetate [mitochondrion] + 6.101e-08 prot_A0A0L8RFN6 [cytoplasm] → (S)-malate [mitochondrion] + NAD [mitochondrion]. malate dehydrogenase (reversible) (No1), encoded by A0A0L8RFN6_SACEU.

Subsystem: Cysteine and methionine metabolism